One subsystem of AGORA2 Acidobacterium ailaaui PMMR2, a genome-scale metabolic model of Acidobacterium ailaaui PMMR2, version 2.01: 10 reactions and 8 genes.

- 5-amino-1-(5-phospho-D-ribosyl)imidazole-4-carboxylate + proton => 5-amino-1-(5-phospho-D-ribosyl)imidazole + Carbon dioxide in the cytosol. 5aizc decarboxylase (EC 4.1.1.21), encoded by (N655_RS0106315 and N655_RS0106310) or N655_RS0106315 or N655_RS0106310.
- Adenosine + Water + proton => Inosine + Ammonium in the cytosol. Adenosine Deaminase (EC 3.5.4.4), encoded by N655_RS0107915 or N655_RS0106480.
- Inosine + hydrogenphosphate <=> Hypoxanthine + alpha-D-Ribose 1-phosphate in the cytosol. Purine-Nucleoside Phosphorylase (Inosine) (EC 2.4.2.1, 2.4.2.15), encoded by N655_RS0100080.
- Deoxyinosine + hydrogenphosphate <=> 2-Deoxy-D-ribose 1-phosphate + Hypoxanthine in the cytosol. Purine-Nucleoside Phosphorylase (Deoxyinosine) (EC 2.4.2.1, 2.4.2.4), encoded by N655_RS0100080.
- 2-deoxyadenosine + hydrogenphosphate <=> 2-Deoxy-D-ribose 1-phosphate + Adenine in the cytosol. Purine-Nucleoside Phosphorylase (Deoxyadenosine) (EC 2.4.2.1), encoded by N655_RS0100080.
- Deoxyguanosine + hydrogenphosphate <=> 2-Deoxy-D-ribose 1-phosphate + Guanine in the cytosol. Purine-Nucleoside Phosphorylase (Deoxyguanosine) (EC 2.4.2.1, 2.4.2.4), encoded by N655_RS0100080.
- Guanosine + hydrogenphosphate <=> Guanine + alpha-D-Ribose 1-phosphate in the cytosol. Purine-Nucleoside Phosphorylase (Guanosine) (EC 2.4.2.1, 2.4.2.15), encoded by N655_RS0100080.
- Adenosine + Water => Adenine + D-ribose in the cytosol. adenosine hydrolase (EC 3.2.2.8), encoded by N655_RS19355.
- Diphosphate + Xanthosine 5-phosphate <=> 5-Phospho-alpha-D-ribose 1-diphosphate + Xanthine in the cytosol. Xanthine phosphoribosyltransferase, reversible (EC 2.4.2.22, 2.4.2.8), encoded by N655_RS0111280.
- Water + Nicotinamide adenine dinucleotide + Xanthine => proton + Nicotinamide adenine dinucleotide - reduced + Urate in the cytosol. Xanthine:NAD+ Oxidoreductase (EC 1.17.1.4), encoded by N655_RS0107505.

Subsystem: Purine catabolism